Dafachronic acid biosynthesis in Ancylostoma caninum

Class: Steroid hormone biosynthesis. Proteins placed by automatic annotation (unreviewed entries).

Member: cholesterol 7-desaturase (EC 1.14.19.21). Genes: ANCCAN_10732 (A0A368GKB5)
  cholesterol + NADPH + O2 + H(+) = 7-dehydrocholesterol + NADP(+) + 2 H2O [RHEA:45024]
  cholesterol + NADH + O2 + H(+) = 7-dehydrocholesterol + NAD(+) + 2 H2O [RHEA:51644]
